Target: Znf865
Organism: Mus musculus (translated from human by orthology)
Evidence: text mining, prediction, high-throughput screens or automatic expansion of pathway diagrams; not curated as such by hand
Identifier: Q3U3I9
Protein name: Zinc finger protein 865

Text-mined or predicted regulation:
Transcription factors without a cited paper, each regulates transcription of Znf865: Mbd2, Rfx5 [ReMap, DoRothEA confidence D]